Folate polyglutamylation I

Organism: Medicago truncatula
Source: Plant Reactome R-MTR-1119617; GO: tetrahydrofolylpolyglutamate biosynthetic process (GO:0046901)

Inferred computationally, by protein orthology, from the curated rice pathway; names of forms and residue numbers follow that pathway's proteins.

Parent pathway: Cofactor biosyntheses

Steps, following the curated links (steps without a link are placed after those that make their inputs):

Step 1: Glycine hydroxymethyltransferase II
Reaction: 5,10-methylene-THF + Gly + H2O => L-Ser + THF
Takes place in: cytosol
Where:
  5,10-methylene-THF = (6R)-5,10-methylenetetrahydrofolic acid
  Gly = glycine zwitterion
  L-Ser = L-serine zwitterion
  THF = (6S)-5,6,7,8-tetrahydrofolate(2-)
Follows, from another pathway: dihydrofolate reductase (in Tetrahydrofolate biosynthesis I)

Step 2: Formate--tetrahydrofolate ligase
Reaction: THF + ATP + HCOOH => ADP + Pi + 10-formyl-THF
Takes place in: cytosol
Catalysed by: LOC11428805, formate-tetrahydrofolate ligase activity (EC 6.3.4.3)
Where:
  HCOOH = formate
  10-formyl-THF = 10-formyltetrahydrofolate(2-)
Follows, from another pathway: Glycine hydroxymethyltransferase (in Glycine biosynthesis I)
Followed by: step 3

Step 3: an N10-formyl-tetrahydrofolate+L-glutamate+ATP->an N10-formyl-tetrahydrofolate+ADP+phosphate
Reaction: an N10-formyl-tetrahydrofolate + L-Glu + ATP => an N10-formyl-tetrahydrofolate + ADP + Pi
Takes place in: cytosol
Catalysed by: tetrahydrofolate synthase, tetrahydrofolylpolyglutamate synthase activity (EC 6.3.2.17)
Where:
  L-Glu = L-glutamate(1-)
  tetrahydrofolate synthase = any of Homologues of folylpolyglutamate synthetase (LOC_OS10G35940.1), LOC25502053
  Homologues of folylpolyglutamate synthetase (LOC_OS10G35940.1) = any of LOC11408143, LOC11429316, gene16642

Step 4: folylpolyglutamate synthetase
Reaction: ATP + a tetrahydrofolate polyglutamate + L-Glu => ADP + Pi + a tetrahydrofolate polyglutamate
Takes place in: cytosol
Catalysed by: tetrahydrofolate synthase, tetrahydrofolylpolyglutamate synthase activity (EC 6.3.2.17)
Follows, from another pathway: Glycine hydroxymethyltransferase (in Glycine biosynthesis I); dihydrofolate reductase (in Tetrahydrofolate biosynthesis I)

Step 5: a 5,10-methylene-tetrahydrofolate+L-glutamate+ATP->a 5,10-methylene-tetrahydrofolate+phosphate+ADP
Reaction: 5,10-methylenetetrahydrofolate(2-) + L-Glu + ATP => 5,10-methylenetetrahydrofolate(2-) + Pi + ADP
Takes place in: cytosol
Catalysed by: tetrahydrofolate synthase, tetrahydrofolylpolyglutamate synthase activity (EC 6.3.2.17)
Where:
  5,10-methylenetetrahydrofolate(2-) = (6R)-5,10-methylenetetrahydrofolate(2-)
Follows, from another pathway: Glycine hydroxymethyltransferase (in Glycine biosynthesis I)

Members (5): LOC11408143, LOC11428805, LOC11429316, LOC25502053, gene16642